Organism: Thioclava pacifica DSM 10166. Proteins placed by automatic annotation (unreviewed entries).

Sub-pathway: 1-deoxy-D-xylulose 5-phosphate from D-glyceraldehyde 3-phosphate and pyruvate
Step 1 of 1: 1-deoxy-D-xylulose-5-phosphate synthase (EC 2.2.1.7). Genes: dxs (TP2_05775, A0A074JEX0)
  D-glyceraldehyde 3-phosphate + pyruvate + H(+) = 1-deoxy-D-xylulose 5-phosphate + CO2 [RHEA:12605]

Pathway: 1-deoxy-D-xylulose 5-phosphate biosynthesis (metabolic intermediate biosynthesis) in Thioclava pacifica DSM 10166.
